L-proline biosynthesis in Falcunculus frontatus

Class: Amino-acid biosynthesis. Proteins placed by automatic annotation (unreviewed entries).

Sub-pathway: L-glutamate 5-semialdehyde from L-glutamate
Step 2 of 2: glutamate-5-semialdehyde dehydrogenase (EC 1.2.1.41); glutamate 5-kinase (EC 2.7.2.11). Genes: Aldh18a1 (FALFRO_R03683, A0A7K6KXG8)
  L-glutamate 5-semialdehyde + phosphate + NADP(+) = L-glutamyl 5-phosphate + NADPH + H(+) [RHEA:19541]
  L-glutamate + ATP = L-glutamyl 5-phosphate + ADP [RHEA:14877]

Sub-pathway: L-glutamate 5-semialdehyde from L-ornithine
Step 1 of 1: ornithine aminotransferase (EC 2.6.1.13). Genes: Oat (FALFRO_R00783, A0A7K6KTS1)
  a 2-oxocarboxylate + L-ornithine = L-glutamate 5-semialdehyde + an L-alpha-amino acid [RHEA:13877]
  L-ornithine + 2-oxoglutarate = L-glutamate 5-semialdehyde + L-glutamate [RHEA:25160]

Sub-pathway: L-proline from L-glutamate 5-semialdehyde
Step 1 of 1: pyrroline-5-carboxylate reductase (EC 1.5.1.2). Genes: Pycr3 (FALFRO_R07569, A0A7K6LLS0)
  L-proline + NAD(+) = (S)-1-pyrroline-5-carboxylate + NADH + 2 H(+) [RHEA:14105]
  L-proline + NADP(+) = (S)-1-pyrroline-5-carboxylate + NADPH + 2 H(+) [RHEA:14109]
Step 1 of 1: pyrroline-5-carboxylate reductase (EC 1.5.1.2). Genes: Pycr2 (FALFRO_R12430, A0A7K6LNN2)
  L-proline + NADP(+) = (S)-1-pyrroline-5-carboxylate + NADPH + 2 H(+) [RHEA:14109]
  L-proline + NAD(+) = (S)-1-pyrroline-5-carboxylate + NADH + 2 H(+) [RHEA:14105]
